MapMan bin: Cellular respiration > oxidative phosphorylation > alternative NAD(P)H dehydrogenase activities > mitochondrial uncoupling protein (PUMP)
Species: Setaria viridis
Database: MapMan bin assignment (PLAZA 5.0)
Identifier: 2.4.2.3
Parent bin: Cellular respiration > oxidative phosphorylation > alternative NAD(P)H dehydrogenase activities

Genes assigned to this bin (2):
- LOC117833571 (mitochondrial uncoupling protein 1)
- LOC117863432 (mitochondrial uncoupling protein 1)
